IMP biosynthesis via de novo pathway in Planomonospora parontospora subsp. sphaerica

Class: Purine metabolism. Proteins placed by automatic annotation (unreviewed entries).

Sub-pathway: IMP from 5-formamido-1-(5-phospho-D-ribosyl)imidazole-4-carboxamide
Step 1 of 1: IMP cyclohydrolase (EC 3.5.4.10); phosphoribosylaminoimidazolecarboxamide formyltransferase (EC 2.1.2.3). Genes: purH (PS9374_02189, A0A171CDD4)
  IMP + H2O = 5-formamido-1-(5-phospho-D-ribosyl)imidazole-4-carboxamide [RHEA:18445]
  (6R)-10-formyltetrahydrofolate + 5-amino-1-(5-phospho-beta-D-ribosyl)imidazole-4-carboxamide = 5-formamido-1-(5-phospho-D-ribosyl)imidazole-4-carboxamide + (6S)-5,6,7,8-tetrahydrofolate [RHEA:22192]

Sub-pathway: N(1)-(5-phospho-D-ribosyl)glycinamide from 5-phospho-alpha-D-ribose 1-diphosphate
Step 1 of 2: amidophosphoribosyltransferase (EC 2.4.2.14). Genes: purF (PS9374_06214, A0A171DN78)
  5-phospho-beta-D-ribosylamine + L-glutamate + diphosphate = 5-phospho-alpha-D-ribose 1-diphosphate + L-glutamine + H2O [RHEA:14905]
Step 2 of 2: phosphoribosylamine--glycine ligase (EC 6.3.4.13). Genes: purD (PS9374_03572, A0A171DBC3)
  5-phospho-beta-D-ribosylamine + glycine + ATP = N(1)-(5-phospho-beta-D-ribosyl)glycinamide + ADP + phosphate + H(+) [RHEA:17453]

Sub-pathway: N(2)-formyl-N(1)-(5-phospho-D-ribosyl)glycinamide from N(1)-(5-phospho-D-ribosyl)glycinamide (10-formyl THF route)
Step 1 of 1: phosphoribosylglycinamide formyltransferase 1 (EC 2.1.2.2). Genes: PS9374_02188 (A0A171CDC4)
  N(1)-(5-phospho-beta-D-ribosyl)glycinamide + (6R)-10-formyltetrahydrofolate = N(2)-formyl-N(1)-(5-phospho-beta-D-ribosyl)glycinamide + (6S)-5,6,7,8-tetrahydrofolate + H(+) [RHEA:15053]

Sub-pathway: 5-amino-1-(5-phospho-D-ribosyl)imidazole from N(2)-formyl-N(1)-(5-phospho-D-ribosyl)glycinamide
Step 1 of 2: phosphoribosylformylglycinamidine synthase (EC 6.3.5.3). Genes: purL (PS9374_06223, A0A161LMU8), purS (PS9374_06226, A0A171DN91)
  N(2)-formyl-N(1)-(5-phospho-beta-D-ribosyl)glycinamide + L-glutamine + ATP + H2O = 2-formamido-N(1)-(5-O-phospho-beta-D-ribosyl)acetamidine + L-glutamate + ADP + phosphate + H(+) [RHEA:17129]
Step 1 of 2: phosphoribosylformylglycinamidine synthase (EC 6.3.5.3); glutaminase (EC 3.5.1.2). Genes: purQ (PS9374_06224, A0A171DN90)
  N(2)-formyl-N(1)-(5-phospho-beta-D-ribosyl)glycinamide + L-glutamine + ATP + H2O = 2-formamido-N(1)-(5-O-phospho-beta-D-ribosyl)acetamidine + L-glutamate + ADP + phosphate + H(+) [RHEA:17129]
  L-glutamine + H2O = L-glutamate + NH4(+) [RHEA:15889]
Step 2 of 2: phosphoribosylformylglycinamidine cyclo-ligase (EC 6.3.3.1). Genes: purM (PS9374_06212, A0A171DN77)
  2-formamido-N(1)-(5-O-phospho-beta-D-ribosyl)acetamidine + ATP = 5-amino-1-(5-phospho-beta-D-ribosyl)imidazole + ADP + phosphate + H(+) [RHEA:23032]

Sub-pathway: 5-amino-1-(5-phospho-D-ribosyl)imidazole-4-carboxylate from 5-amino-1-(5-phospho-D-ribosyl)imidazole (N5-CAIR route)
Step 1 of 2: 5-(carboxyamino)imidazole ribonucleotide synthase (EC 6.3.4.18). Genes: purK (PS9374_00748, A0A171BHP3)
  5-amino-1-(5-phospho-beta-D-ribosyl)imidazole + hydrogencarbonate + ATP = 5-carboxyamino-1-(5-phospho-D-ribosyl)imidazole + ADP + phosphate + 2 H(+) [RHEA:19317]
Step 2 of 2: 5-(carboxyamino)imidazole ribonucleotide mutase (EC 5.4.99.18). Genes: purE (PS9374_00749, A0A161LI71)
  5-carboxyamino-1-(5-phospho-D-ribosyl)imidazole + H(+) = 5-amino-1-(5-phospho-D-ribosyl)imidazole-4-carboxylate [RHEA:13193]

Sub-pathway: 5-amino-1-(5-phospho-D-ribosyl)imidazole-4-carboxamide from 5-amino-1-(5-phospho-D-ribosyl)imidazole-4-carboxylate
Step 1 of 2: phosphoribosylaminoimidazolesuccinocarboxamide synthase (EC 6.3.2.6). Genes: purC (PS9374_03571, A0A171DBB6)
  5-amino-1-(5-phospho-D-ribosyl)imidazole-4-carboxylate + L-aspartate + ATP = (2S)-2-[5-amino-1-(5-phospho-beta-D-ribosyl)imidazole-4-carboxamido]succinate + ADP + phosphate + 2 H(+) [RHEA:22628]
Step 2 of 2: adenylosuccinate lyase (EC 4.3.2.2). Genes: PS9374_06898 (A0A161LNV8)
  N(6)-(1,2-dicarboxyethyl)-AMP = fumarate + AMP [RHEA:16853]
  (2S)-2-[5-amino-1-(5-phospho-beta-D-ribosyl)imidazole-4-carboxamido]succinate = 5-amino-1-(5-phospho-beta-D-ribosyl)imidazole-4-carboxamide + fumarate [RHEA:23920]

Sub-pathway: formate from 10-formyl-5,6,7,8-tetrahydrofolate
Step 1 of 1: formyltetrahydrofolate deformylase (EC 3.5.1.10). Genes: purU (PS9374_06632, A0A161MF74)
  (6R)-10-formyltetrahydrofolate + H2O = (6S)-5,6,7,8-tetrahydrofolate + formate + H(+) [RHEA:19833]
